Cell wall organisation > callose
Eucalyptus grandis, MapMan bin assignment (PLAZA 5.0)

Identifier: 21.7
Parent bin: Cell wall organisation
Child terms with annotated genes: Cell wall organisation > callose > callose synthase (18); Cell wall organisation > callose > regulatory beta-1,3 glucanase (pdBG) (5); Cell wall organisation > callose > regulatory beta-1,3 glucanase (BG_ppap) (1)

Cell wall organisation > callose > callose synthase (18):
Eucgr.A01825 Eucgr.A01994 Eucgr.A02010 Eucgr.D00621 Eucgr.J00836 Eucgr.K01027 Eucgr.K01028 LOC104417191 LOC104418124 LOC104423498 LOC104433802 LOC104440695 LOC104440743 LOC104441995 LOC104442067 LOC104448632 LOC104456837 LOC120292815

Cell wall organisation > callose > regulatory beta-1,3 glucanase (pdBG) (5):
- LOC104433781 (glucan endo-1,3-beta-glucosidase 4)
- LOC104441414 (glucan endo-1,3-beta-glucosidase 1)
- LOC104445700 (glucan endo-1,3-beta-glucosidase 1)
- LOC104449721 (glucan endo-1,3-beta-glucosidase 2)
- LOC104453670 (glucan endo-1,3-beta-glucosidase 3)

Cell wall organisation > callose > regulatory beta-1,3 glucanase (BG_ppap) (1):
LOC104444118
